DNA damage response > DNA repair polymerase activities > DNA polymerase zeta heterodimer > processivity subunit REV7
Calamus simplicifolius, MapMan bin assignment (PLAZA 5.0)

Identifier: 14.2.6.2
Parent bin: DNA damage response > DNA repair polymerase activities > DNA polymerase zeta heterodimer

Genes assigned to this bin (1):
- CALSI_Maker00051066
